Nitrate reduction (assimilation) in Fusarium fujikuroi IMI 58289

Class: Nitrogen metabolism. Proteins placed by automatic annotation (unreviewed entries).

Member: nitrite reductase [NAD(P)H] (EC 1.7.1.4); nitrite reductase (NADH) (EC 1.7.1.15). Genes: FFUJ_06099 (S0E8P3)
  NH4(+) + 3 NAD(+) + 2 H2O = nitrite + 3 NADH + 5 H(+) [RHEA:24628]
  NH4(+) + 3 NADP(+) + 2 H2O = nitrite + 3 NADPH + 5 H(+) [RHEA:24632]
